MapMan bin: Chromatin organisation > histone chaperone activities > FACT histone chaperone complex > component SSRP
Species: Sequoiadendron giganteum
Database: MapMan bin assignment (PLAZA 5.0)
Identifier: 12.2.2.2
Parent bin: Chromatin organisation > histone chaperone activities > FACT histone chaperone complex

Genes assigned to this bin (2):
- SEGI_13423
- SEGI_27754
